# RNA biosynthesis > transcriptional regulation > C2C2 transcription factor superfamily > GATA trancription factor families > transcription factor (C-GATA)

Organism: Elaeis guineensis
Source: MapMan bin assignment (PLAZA 5.0)

Genes assigned to this bin (8):
p5.00_sc00005_p0247 p5.00_sc00020_p0099 p5.00_sc00933_p0001 p5.00_sc00076_p0008 p5.00_sc00019_p0205 p5.00_sc00027_p0075 p5.00_sc00077_p0082 p5.00_sc00136_p0012

Identifier: 15.5.1.3.2
Parent bin: RNA biosynthesis > transcriptional regulation > C2C2 transcription factor superfamily > GATA trancription factor families
